Thiamine diphosphate biosynthesis in Cristinia sonorae

Class: Cofactor biosynthesis. Proteins placed by automatic annotation (unreviewed entries).

Sub-pathway: thiamine diphosphate from thiamine
Step 1 of 1: thiamine diphosphokinase (EC 2.7.6.2). Genes: BXZ70DRAFT_205859 (A0A8K0UM55)
  thiamine + ATP = thiamine diphosphate + AMP + H(+) [RHEA:11576]

Sub-pathway: thiamine phosphate from 4-amino-2-methyl-5-diphosphomethylpyrimidine and 4-methyl-5-(2-phosphoethyl)-thiazole
Step 1 of 1: thiamine phosphate synthase (EC 2.5.1.3); hydroxyethylthiazole kinase (EC 2.7.1.50). Genes: BXZ70DRAFT_1002455 (A0A8K0UHA6)
  2-[(2R,5Z)-2-carboxy-4-methylthiazol-5(2H)-ylidene]ethyl phosphate + 4-amino-2-methyl-5-(diphosphooxymethyl)pyrimidine + 2 H(+) = thiamine phosphate + CO2 + diphosphate [RHEA:47844]
  4-methyl-5-(2-phosphooxyethyl)-thiazole + 4-amino-2-methyl-5-(diphosphooxymethyl)pyrimidine + H(+) = thiamine phosphate + diphosphate [RHEA:22328]
  2-(2-carboxy-4-methylthiazol-5-yl)ethyl phosphate + 4-amino-2-methyl-5-(diphosphooxymethyl)pyrimidine + 2 H(+) = thiamine phosphate + CO2 + diphosphate [RHEA:47848]
  5-(2-hydroxyethyl)-4-methylthiazole + ATP = 4-methyl-5-(2-phosphooxyethyl)-thiazole + ADP + H(+) [RHEA:24212]
